A KEGG organism pathway
Organism: Cucumis melo (muskmelon) (Eukaryotes > Plants > Eudicots > Cucumber family)
Projected from a reference pathway through KEGG orthologs, so not all of it need apply to this organism.

[Reaction sequence 1 (genes listed for only part of it)]
1. Pyruvate => (R)-2-Methylmalate. Reaction R07399. No gene is listed for this step.
2. (R)-2-Methylmalate <=> 2-Methylmaleate. (R)-2-Methylmalate <=> 2-Methylmaleate + H2O (R03896, EC 4.2.1.35). Catalysed by 3-isopropylmalate/(R)-2-methylmalate dehydratase large subunit: 103503487; 3-isopropylmalate/(R)-2-methylmalate dehydratase small subunit: 103482595.
3. 2-Methylmaleate <=> D-erythro-3-Methylmalate. 2-Methylmaleate + H2O <=> D-erythro-3-Methylmalate (R03898, EC 4.2.1.35). Catalysed by 3-isopropylmalate/(R)-2-methylmalate dehydratase large subunit: 103503487; 3-isopropylmalate/(R)-2-methylmalate dehydratase small subunit: 103482595.
4. D-erythro-3-Methylmalate <=> 2-Oxobutanoate. 2-Oxobutanoate + CO2 + NADH + H+ <=> D-erythro-3-Methylmalate + NAD+ (R00994, EC 1.1.1.85). Catalysed by 3-isopropylmalate dehydrogenase: 103494678.

[Further reactions]
- Pyruvate => (S)-2-Acetolactate. (S)-2-Acetolactate + CO2 <=> 2 Pyruvate (R00226, EC 2.2.1.6). Catalysed by acetolactate synthase I/II/III large subunit: 103502317; acetolactate synthase I/III small subunit: 103491925, 103487207.

The pathway described above: C5-Branched dibasic acid metabolism - Cucumis melo (muskmelon)
KEGG pathway cmo00660
Class: Metabolism > Carbohydrate metabolism
